Organism: Solanum lycopersicum
Source: MapMan bin assignment (MapMan store resource 539)

Genes assigned to this bin (1):
- Solyc05g010470

MapMan bin: Protein biosynthesis > ribosome biogenesis > small ribosomal subunit (SSU) > SSU processome > pre-40S ribosomal subunit nuclear assembly > UtpA module > assembly factor (SWA1)
Identifier: 17.1.3.2.1.2.3
Parent bin: Protein biosynthesis > ribosome biogenesis > small ribosomal subunit (SSU) > SSU processome > pre-40S ribosomal subunit nuclear assembly > UtpA module
